Organism: Stappia taiwanensis. Proteins placed by automatic annotation (unreviewed entries).

Sub-pathway: glycine from L-serine
Step 1 of 1: glycine hydroxymethyltransferase (EC 2.1.2.1). Genes: glyA (H1W37_01005, A0A838XT73)
  (6R)-5,10-methylene-5,6,7,8-tetrahydrofolate + glycine + H2O = (6S)-5,6,7,8-tetrahydrofolate + L-serine [RHEA:15481]

Pathway: glycine biosynthesis (amino-acid biosynthesis) in Stappia taiwanensis.
